A KEGG organism pathway
Organism: Thermincola carboxydiphila (Prokaryotes > Bacteria > Clostridia > Thermincola)
Derived from the reference map by orthology, which does not show that the pathway is active here.

Reactions
- trans-3-Chloro-2-propene-1-ol => trans-3-Chloroallyl aldehyde. trans-3-Chloro-2-propene-1-ol + NAD+ <=> trans-3-Chloroallyl aldehyde + NADH + H+ (R05233, EC 1.1.1.1). Catalysed by acetaldehyde dehydrogenase / alcohol dehydrogenase: TherJR_1111; alcohol dehydrogenase: TherJR_0855.
- cis-3-Chloro-2-propene-1-ol => cis-3-Chloroallyl aldehyde. cis-3-Chloro-2-propene-1-ol + NAD+ <=> cis-3-Chloroallyl aldehyde + NADH + H+ (R05234, EC 1.1.1.1). Catalysed by acetaldehyde dehydrogenase / alcohol dehydrogenase: TherJR_1111; alcohol dehydrogenase: TherJR_0855.
- Acetylene => Ethylene. Acetylene + Reduced ferredoxin + 2 H+ + ATP + H2O <=> Ethylene + Oxidized ferredoxin + ADP + Orthophosphate (R05496, EC 1.18.6.1). Catalysed by nitrogenase molybdenum-iron protein alpha chain: TherJR_0691; nitrogenase iron protein NifH: TherJR_0688; nitrogenase molybdenum-iron protein beta chain: TherJR_0692.

The pathway described above: Chloroalkane and chloroalkene degradation - Thermincola carboxydiphila
KEGG pathway tjr00625
Class: Metabolism > Xenobiotics biodegradation and metabolism
